# MYC2 targets

Organism: Arabidopsis thaliana
Source: PlantRegMap

Targets with a motif in open or footprinted chromatin (62):
ABS2, ACR6, AOC2, AT1G04560, AT1G09665, AT1G12460, AT1G19490, AT1G20670, AT1G21920, AT1G31410, AT1G33290, AT1G52510, AT1G62863, AT1G64140, AT1G64142, AT1G69330, AT1G69340, AT1G77250, AT1G77660, AT2G35220, AT2G38025, AT2G39860, AT2G43140, AT2G45434, AT3G11770,
AT3G20720, AT3G45230, AT3G49270, AT3G49480, AT3G54000, AT4G00030, AT4G16970, AT4G23820, AT4G23840, AT4G24200, AT4G29090, AT5G08510, AT5G16800, AT5G21378, AT5G66080, AT5G66090, ATAF2, BAM7, BZIP61, CAC3, CCP1, ENOC, ESE1, FEI1, FHL,
FMO1, FRS6, GAUT3, JAZ3, MIR164b, MIR164c, OPT3, SD3, SDE3, TOPP7, TUB7, UVI4-LIKE

Transcription factor gene: AT1G32640
